Amino acids and related molecules in Syntrophobacter fumaroxidans MPOB
Subsystem of EMBL GEMs Syntrophobacter fumaroxidans MPOB, a genome-scale metabolic model of Syntrophobacter fumaroxidans MPOB. It holds 13 reactions and 9 genes.
The model file names no subsystems; reactions are grouped by the subsystem or pathway that their identifiers have in BiGG, VMH, KEGG or MetaCyc, so a group may be only a fragment of its pathway.

1. Dihydroxy acid dehydratase  2 3 dihydroxy 3 methylpentanoate (DHAD3)
   (R)-2,3-Dihydroxy-3-methylpentanoate → H2O + R 2 Oxo 3 methylpentanoate  (cytosol)
   Genes: WP_011697229.1

2. Isoleucine dehydrogenase (ILEDHr), EC 1.4.1.20, 1.4.1.9
   H2O + L-Isoleucine + Nicotinamide adenine dinucleotide ⇌ H+ + Nicotinamide adenine dinucleotide - reduced + Ammonium + R 2 Oxo 3 methylpentanoate  (cytosol)

3. Imidazole glycerol 3 phosphate synthase (IG3PS_1), EC 2.4.2.-, 4.1.3.-, 4.3.2.
   L-Glutamine + 5-[(5-phospho-1-deoxyribulos-1-ylamino)methylideneamino]-1-(5-phosphoribosyl)imidazole-4-carboxamide → 5-Amino-1-(5-Phospho-D-ribosyl)imidazole-4-carboxamide + D-erythro-1-(Imidazol-4-yl)glycerol 3-phosphate + L-Glutamate + 2 H+  (cytosol)
   Genes: WP_011697356.1

4. Imidazoleglycerol phosphate dehydratase (IGPDH_1), EC 4.2.1.19
   D-erythro-1-(Imidazol-4-yl)glycerol 3-phosphate + H+ → H2O + 3-(Imidazol-4-yl)-2-oxopropyl phosphate  (cytosol)
   Genes: WP_011700783.1

5. Histidinol phosphate transaminase (HSTPTr), EC 2.6.1.9
   L-Glutamate + 3-(Imidazol-4-yl)-2-oxopropyl phosphate → 2-Oxoglutarate + H+ + L-Histidinol phosphate  (cytosol)
   Genes: WP_011698968.1

6. Ornithine transacetylase (ORNTAC_1), EC 2.3.1.35
   N2-Acetyl-L-ornithine + L-Glutamate ⇌ N-Acetyl-L-glutamate + L Ornithine  (cytosol)

7. Ornithine carbamoyltransferase (OCBT_1), EC 2.1.3.3
   Carbamoyl phosphate + L Ornithine ⇌ L-Citrulline + H+ + Phosphate  (cytosol)
   Genes: WP_011696938.1

8. Imidazolonepropionase (IZPN_1), EC 3.5.2, 3.5.2.7
   H2O + 4-Imidazolone-5-propanoate → N-Formimidoyl-L-glutamate  (cytosol)
   Genes: WP_011699226.1

9. 2 keto 4 methylthiobutyrate transamination (UNK5)
   L-Aspartate + 2-keto-4-methylthiobutyrate → L-Methionine + Oxaloacetate  (cytosol)
   Genes: WP_011696930.1

10. L methionine R oxide  H2O2 (METSR_R2)
   Hydrogen peroxide + L-Methionine → H2O + L methionine R oxide  (cytosol)
   Genes: WP_011699417.1

11. L methionine R oxide reductase  trdrd (METSR_R1)
   Reduced thioredoxin + L methionine R oxide → H2O + L-Methionine + Oxidized thioredoxin  (cytosol)
   Genes: WP_011699417.1

12. L methionine S oxide reductase  H2O2 (METSR_S2)
   Hydrogen peroxide + L-Methionine → H2O + L Methionine S oxide  (cytosol)
   Genes: WP_011699418.1

13. L methionine S oxide reductase  trdrd (METSR_S1), EC 1.8.4.13, 1.8.4.14
   Reduced thioredoxin + L Methionine S oxide → H2O + L-Methionine + Oxidized thioredoxin  (cytosol)
   Genes: WP_011699418.1

Genes: WP_011697229.1, WP_011698968.1, WP_011697356.1, WP_011700783.1, WP_011699226.1, WP_011699417.1, WP_011699418.1, WP_011696938.1, WP_011696930.1